Organism: Aegilops tauschii
Source: MapMan bin assignment (PLAZA 5.0)

Genes assigned to this bin (4):
AET1Gv20352600, AET3Gv20754600, AET5Gv21009600, AET5Gv21010300

MapMan bin: RNA biosynthesis > RNA polymerase II-dependent transcription > transcription initiation > TFIIa basal transcription factor heterodimer > large subunit
Identifier: 15.3.3.1.1
Parent bin: RNA biosynthesis > RNA polymerase II-dependent transcription > transcription initiation > TFIIa basal transcription factor heterodimer
